Inositol phosphate metabolism - Scedosporium apiospermum
KEGG pathway sapo00562
Organism: Scedosporium apiospermum (Eukaryotes > Fungi > Ascomycetes > Sordariomycetes)
Derived from the reference map by orthology, which does not show that the pathway is active here.
Class: Metabolism > Carbohydrate metabolism

Inositol phosphate metabolism, PI=> PIP2 => Ins(1,4,5)P3 => Ins(1,3,4,5)P4 (module M00130, partly present):
1) 1-Phosphatidyl-D-myo-inositol => 1-Phosphatidyl-1D-myo-inositol 4-phosphate. ATP + 1-Phosphatidyl-D-myo-inositol <=> ADP + 1-Phosphatidyl-1D-myo-inositol 4-phosphate (R03361, EC 2.7.1.67). Catalysed by phosphatidylinositol 4-kinase A: SAPIO_CDS5063; phosphatidylinositol 4-kinase type 2: SAPIO_CDS7124; phosphatidylinositol 4-kinase B: SAPIO_CDS7714.
2) 1-Phosphatidyl-1D-myo-inositol 4-phosphate => 1-Phosphatidyl-D-myo-inositol 4,5-bisphosphate. ATP + 1-Phosphatidyl-1D-myo-inositol 4-phosphate <=> ADP + 1-Phosphatidyl-D-myo-inositol 4,5-bisphosphate (R03469, EC 2.7.1.68). Catalysed by 1-phosphatidylinositol-4-phosphate 5-kinase: SAPIO_CDS3814.
3) 1-Phosphatidyl-D-myo-inositol 4,5-bisphosphate => D-myo-Inositol 1,4,5-trisphosphate. 1-Phosphatidyl-D-myo-inositol 4,5-bisphosphate + H2O <=> D-myo-Inositol 1,4,5-trisphosphate + 1,2-Diacyl-sn-glycerol (R03435, EC 3.1.4.11). Catalysed by phosphatidylinositol phospholipase C, delta: SAPIO_CDS9918.
4) D-myo-Inositol 1,4,5-trisphosphate => 1D-myo-Inositol 1,3,4,5-tetrakisphosphate. Reaction R03433. No gene is listed for this step.

Further reactions:
- 1D-myo-Inositol 3-phosphate => myo-Inositol. 1D-myo-Inositol 3-phosphate + H2O <=> myo-Inositol + Orthophosphate (R01187, EC 3.1.3.25). Catalysed by myo-inositol-1(or 4)-monophosphatase: SAPIO_CDS4042.
- 1D-myo-Inositol 1,3,4,6-tetrakisphosphate => 1D-myo-Inositol 1,3,4,5,6-pentakisphosphate. ATP + 1D-myo-Inositol 1,3,4,6-tetrakisphosphate <=> ADP + 1D-myo-Inositol 1,3,4,5,6-pentakisphosphate (R03478, EC 2.7.1.140). Catalysed by inositol-polyphosphate multikinase: SAPIO_CDS7379.
- 1D-myo-Inositol 1,3,4,5,6-pentakisphosphate => Phytic acid. Phytic acid + ADP <=> 1D-myo-Inositol 1,3,4,5,6-pentakisphosphate + ATP (R05202, EC 2.7.1.158). Catalysed by inositol-pentakisphosphate 2-kinase: SAPIO_CDS2914.
- 1-Phosphatidyl-D-myo-inositol => Inositol 1-phosphate. 1-Phosphatidyl-D-myo-inositol + H2O <=> Inositol 1-phosphate + 1,2-Diacyl-sn-glycerol (R03332, EC 3.1.4.11). Catalysed by phosphatidylinositol phospholipase C, delta: SAPIO_CDS9918.
- Inositol 1-phosphate => myo-Inositol. Inositol 1-phosphate + H2O <=> myo-Inositol + Orthophosphate (R01185, EC 3.1.3.25). Catalysed by myo-inositol-1(or 4)-monophosphatase: SAPIO_CDS4042.
- 3-Oxopropanoate => Acetyl-CoA. 3-Oxopropanoate + CoA + NAD+ <=> Acetyl-CoA + CO2 + NADH + H+ (R00705, EC 1.2.1.18, 1.2.1.27). Catalysed by malonate-semialdehyde dehydrogenase (acetylating) / methylmalonate-semialdehyde dehydrogenase: SAPIO_CDS2326, SAPIO_CDS3395.
- 3-Oxopropanoate => Acetyl-CoA. 3-Oxopropanoate + CoA + NADP+ <=> Acetyl-CoA + CO2 + NADPH + H+ (R00706, EC 1.2.1.18). Catalysed by malonate-semialdehyde dehydrogenase (acetylating) / methylmalonate-semialdehyde dehydrogenase: SAPIO_CDS2326, SAPIO_CDS3395.
- Glycerone phosphate => D-Glyceraldehyde 3-phosphate. D-Glyceraldehyde 3-phosphate <=> Glycerone phosphate (R01015, EC 5.3.1.1). Catalysed by triosephosphate isomerase (TIM): SAPIO_CDS7740.
- myo-Inositol => 1-Phosphatidyl-D-myo-inositol. CDP-diacylglycerol + myo-Inositol <=> CMP + 1-Phosphatidyl-D-myo-inositol (R01802, EC 2.7.8.11). Catalysed by CDP-diacylglycerol--inositol 3-phosphatidyltransferase: SAPIO_CDS2873.
- 1-Phosphatidyl-D-myo-inositol => 1-Phosphatidyl-1D-myo-inositol 3-phosphate. ATP + 1-Phosphatidyl-D-myo-inositol <=> ADP + 1-Phosphatidyl-1D-myo-inositol 3-phosphate (R03362, EC 2.7.1.137). Catalysed by phosphatidylinositol 3-kinase: SAPIO_CDS9892.
- 1-Phosphatidyl-D-myo-inositol 4,5-bisphosphate => 1-Phosphatidyl-1D-myo-inositol 4-phosphate. 1-Phosphatidyl-D-myo-inositol 4,5-bisphosphate + H2O <=> 1-Phosphatidyl-1D-myo-inositol 4-phosphate + Orthophosphate (R04404, EC 3.1.3.36). Catalysed by synaptojanin: SAPIO_CDS3673.
- 1-Phosphatidyl-1D-myo-inositol 3-phosphate => 1-Phosphatidyl-1D-myo-inositol 3,5-bisphosphate. ATP + 1-Phosphatidyl-1D-myo-inositol 3-phosphate <=> ADP + 1-Phosphatidyl-1D-myo-inositol 3,5-bisphosphate (R05802, EC 2.7.1.150). Catalysed by 1-phosphatidylinositol-3-phosphate 5-kinase: SAPIO_CDS5535.
- 1-Phosphatidyl-1D-myo-inositol 3,5-bisphosphate => 1-Phosphatidyl-1D-myo-inositol 5-phosphate. 1-Phosphatidyl-1D-myo-inositol 3,5-bisphosphate + H2O <=> 1-Phosphatidyl-1D-myo-inositol 5-phosphate + Orthophosphate (R10928, EC 3.1.3.95). Catalysed by myotubularin-related protein 6/7/8: SAPIO_CDS5918.
- Phosphatidylinositol-3,4,5-trisphosphate => 1-Phosphatidyl-1D-myo-inositol 3,4-bisphosphate. Phosphatidylinositol-3,4,5-trisphosphate + H2O <=> 1-Phosphatidyl-1D-myo-inositol 3,4-bisphosphate + Orthophosphate (R09827, EC 3.1.3.36). Catalysed by synaptojanin: SAPIO_CDS3673.
- 1-Phosphatidyl-1D-myo-inositol 3,5-bisphosphate => 1-Phosphatidyl-1D-myo-inositol 3-phosphate. 1-Phosphatidyl-1D-myo-inositol 3,5-bisphosphate + H2O <=> 1-Phosphatidyl-1D-myo-inositol 3-phosphate + Orthophosphate (R12124, EC 3.1.3.-). Catalysed by phosphatidylinositol 3,5-bisphosphate 5-phosphatase: SAPIO_CDS0856.
- 1-Phosphatidyl-1D-myo-inositol 4-phosphate => 1-Phosphatidyl-D-myo-inositol. 1-Phosphatidyl-1D-myo-inositol 4-phosphate + H2O <=> 1-Phosphatidyl-D-myo-inositol + Orthophosphate (R11680, EC 3.1.3.-). Catalysed by phosphatidylinositol 4-phosphatase: SAPIO_CDS1290.
- myo-Inositol 4-phosphate => myo-Inositol. myo-Inositol 4-phosphate + H2O <=> myo-Inositol + Orthophosphate (R01186, EC 3.1.3.25). Catalysed by myo-inositol-1(or 4)-monophosphatase: SAPIO_CDS4042.
- D-myo-Inositol 1,4,5-trisphosphate => 1D-myo-Inositol 1,4,5,6-tetrakisphosphate. ATP + D-myo-Inositol 1,4,5-trisphosphate <=> ADP + 1D-myo-Inositol 1,4,5,6-tetrakisphosphate (R05800, EC 2.7.1.151). Catalysed by inositol-polyphosphate multikinase: SAPIO_CDS7379.
- 1D-myo-Inositol 1,4,5,6-tetrakisphosphate => 1D-myo-Inositol 1,3,4,5,6-pentakisphosphate. ATP + 1D-myo-Inositol 1,4,5,6-tetrakisphosphate <=> ADP + 1D-myo-Inositol 1,3,4,5,6-pentakisphosphate (R05801, EC 2.7.1.151). Catalysed by inositol-polyphosphate multikinase: SAPIO_CDS7379.
- Phytic acid => D-myo-Inositol 1,2,4,5,6-pentakisphosphate. Phytic acid + H2O <=> D-myo-Inositol 1,2,4,5,6-pentakisphosphate + Orthophosphate (R03371, EC 3.1.3.8). Catalysed by 3-phytase: SAPIO_CDS8497.
- D-Glucose 6-phosphate <=> 1D-myo-Inositol 3-phosphate (R07324, EC 5.5.1.4). Catalysed by myo-inositol-1-phosphate synthase: SAPIO_CDS2716.
